Fatty acid reduction for biolumincescence in Streptomyces cellostaticus

Class: Lipid metabolism. Proteins placed by automatic annotation (unreviewed entries).

Member: long-chain-fatty-acyl-CoA reductase (EC 1.2.1.50). Genes: AQI88_30930 (A0A101NGR3)
  a long-chain fatty aldehyde + NADP(+) + CoA = a long-chain fatty acyl-CoA + NADPH + H(+) [RHEA:15437]
